Pathway: Arginine biosynthesis - Rhodanobacter glycinis
KEGG pathway rgl00220
Organism: Rhodanobacter glycinis (Prokaryotes > Bacteria > other Gammaproteobacteria > Rhodanobacter)
Genes are placed on KEGG's reference pathway by orthology. The organism may not use every step.
Only part of this genome's gene assignments is listed here.
Class: Metabolism > Amino acid metabolism

[Arginine biosynthesis, glutamate => acetylcitrulline => arginine (module M00845, complete in this genome)]
1) L-Glutamate => N-Acetyl-L-glutamate. Acetyl-CoA + L-Glutamate <=> CoA + N-Acetyl-L-glutamate (R00259, EC 2.3.1.1). Catalysed by bifunctional N-acetylglutamate synthase/kinase: CS053_06200.
2) N-Acetyl-L-glutamate => N-Acetyl-L-glutamate 5-phosphate. ATP + N-Acetyl-L-glutamate <=> ADP + N-Acetyl-L-glutamate 5-phosphate (R02649, EC 2.7.2.8). Catalysed by bifunctional N-acetylglutamate synthase/kinase: CS053_06200.
3) N-Acetyl-L-glutamate 5-phosphate => N-Acetyl-L-glutamate 5-semialdehyde. Reaction R03443.
4) N-Acetyl-L-glutamate 5-semialdehyde => N-Acetylornithine. N-Acetylornithine + 2-Oxoglutarate <=> N-Acetyl-L-glutamate 5-semialdehyde + L-Glutamate (R02283, EC 2.6.1.11). Catalysed by acetylornithine/N-succinyldiaminopimelate aminotransferase: CS053_16615.
5) N-Acetylornithine + Carbamoyl phosphate => N-Acetyl-L-citrulline. Carbamoyl phosphate + N-Acetylornithine <=> Orthophosphate + N-Acetyl-L-citrulline (R07245, EC 2.1.3.9). Catalysed by N-acetylornithine carbamoyltransferase: CS053_06175.
6) N-Acetyl-L-citrulline => L-Citrulline. Reaction R09107.
7) L-Citrulline + L-Aspartate => N-(L-Arginino)succinate. Reaction R01954.
8) N-(L-Arginino)succinate => L-Arginine + Fumarate. N-(L-Arginino)succinate <=> Fumarate + L-Arginine (R01086, EC 4.3.2.1). Catalysed by argininosuccinate lyase: argH (CS053_06215).

[Ornithine-ammonia cycle (module M00978, partly present)]
1) Ammonia => L-Glutamine. ATP + L-Glutamate + Ammonia <=> ADP + Orthophosphate + L-Glutamine (R00253, EC 6.3.1.2). Catalysed by glutamine synthetase: glnA (CS053_00170).
2) L-Glutamine => Carbamoyl phosphate. 2 ATP + L-Glutamine + HCO3- + H2O <=> 2 ADP + Orthophosphate + L-Glutamate + Carbamoyl phosphate (R00575, EC 6.3.5.5). Catalysed by carbamoyl-phosphate synthase large subunit: carB (CS053_09580); carbamoyl-phosphate synthase small subunit: carA (CS053_09575).
3) Carbamoyl phosphate => L-Citrulline. Reaction R01398.
4) L-Citrulline => N-(L-Arginino)succinate. Reaction R01954.
5) N-(L-Arginino)succinate => L-Arginine. Reaction R01086 (argH), as in step 8 of module M00845.
6) L-Arginine => CO2 + Ammonia. Reaction R13308.

[Further reactions]
L-Arginine => L-Ornithine + Urea. L-Arginine + H2O <=> L-Ornithine + Urea (R00551, EC 3.5.3.1). Catalysed by arginase: rocF (CS053_15700).
L-Glutamine => Ammonia. L-Glutamine + H2O <=> L-Glutamate + Ammonia (R00256, EC 6.3.5.5). Catalysed by carbamoyl-phosphate synthase large subunit: carB; carbamoyl-phosphate synthase small subunit: carA.

[Modules complete in this genome]
Ornithine biosynthesis, glutamate => ornithine (M00028)
Arginine biosynthesis, glutamate => acetylcitrulline => arginine (M00845)
